Vitamin B6 metabolism in Kosakonia radicincitans
Subsystem of 283686.18 (emmamglass/ProbioticsAndWomensHealth), a genome-scale metabolic model of Kosakonia radicincitans. It holds 15 reactions and 18 genes.
The model file names no subsystems; reactions are grouped by the subsystem or pathway that their identifiers have in BiGG, VMH, KEGG or MetaCyc, so a group may be only a fragment of its pathway.
The model names genes by KEGG entries, such as bur:Bcep18194_B2855. These are probably homologs, not this organism's own genes.

1. PYRIDOXINE-4-DEHYDROGENASE-RXN (rxn38275_c), EC 1.1.1.65
   Pyridoxol + NADP ⇌ Pyridoxal + NADPH + H+  (cytosol)
   Genes: bur:Bcep18194_B2855 or krd:A3780_18655 or bur:Bcep18194_B1236

2. Rxnbwi-11.D (rxn38691_c), EC 2.7.1.35
   ATP + Pyridoxal ⇌ Pyridoxal phosphate + ADP + H+  (cytosol)
   Genes: krd:A3780_09850 or krd:A3780_16765 or rsk:RSKD131_0231

3. 2.7.1.35 (Plastidal) (rxn38692_c), EC 2.7.1.-
   ATP + Pyridoxol ⇌ ADP + H+ + Pyridoxine phosphate  (cytosol)
   Genes: krd:A3780_09850 or krd:A3780_16765 or rsk:RSKD131_0231

4. 1.4.3.5 (Plastidal) (rxn38693_c)
   O2 + Pyridoxine phosphate → Pyridoxal phosphate + H2O2  (cytosol)
   Genes: krd:A3780_09840

5. 2.7.1.35 (Plastidal) (rxn38694_c)
   PM + ATP ⇌ Pyridoxamine phosphate + ADP + H+  (cytosol)
   Genes: krd:A3780_09850 or krd:A3780_16765 or rsk:RSKD131_0231

6. 1.4.3.5 (Plastidal) (rxn31960_c)
   H2O + O2 + Pyridoxamine phosphate → NH3 + Pyridoxal phosphate + H2O2  (cytosol)
   Genes: krd:A3780_09840

7. O-Phospho-4-hydroxy-L-threonine:2-oxoglutarate aminotransferase (rxn03445_c), EC 2.6.1.52
   4-(Phosphonooxy)-threonine + 2-Oxoglutarate ⇌ 2-Oxo-3-hydroxy-4-phosphobutanoate + L-Glutamate  (cytosol)
   Genes: krd:A3780_23570 or krd:A3780_07780

8. 4-phospho-D-erythronate:NAD+ 2-oxidoreductase (rxn02939_c), EC 1.1.1.290
   NAD + 4-Phosphoerythronate ⇌ 2-Oxo-3-hydroxy-4-phosphobutanoate + NADH + H+  (cytosol)
   Genes: krd:A3780_16090

9. O-Phospho-4-hydroxy-L-threonine phospho-lyase (adding water) (rxn03446_c), EC 4.2.3.1
   H2O + 4-(Phosphonooxy)-threonine → 4-Hydroxy-L-threonine + Phosphate  (cytosol)
   Genes: krd:A3780_02365 or cff:CFF8240_1082

10. NAD-dependent threonine 4-phosphate dehydrogenase (rxn03951_c), EC 1.1.1.262
   NAD + 4-(Phosphonooxy)-threonine ⇌ 2-Amino-3-oxo-4-phosphonooxybutyrate + NADH + H+  (cytosol)
   Genes: rhj:HZY79_12550 or bfz:BAU07_08960 or krd:A3780_02545

11. rxn05116 (rxn05116_c)
   H+ + 2-Amino-3-oxo-4-phosphonooxybutyrate → CO2 + 3-Amino-2-oxopropyl phosphate  (cytosol)
   Genes: rhj:HZY79_12550 or bfz:BAU07_08960 or krd:A3780_02545

12. pyridoxine 5'-phosphate synthase (rxn04070_c), EC 2.6.99.2
   3-Amino-2-oxopropyl phosphate + 1-deoxy-D-xylulose5-phosphate → Pyridoxine phosphate + 2 H2O + Phosphate + H+  (cytosol)
   Genes: krd:A3780_17340 or ctt:CtCNB1_0984

13. D-erythrose 4-phosphate:NAD+ oxidoreductase (rxn01331_c), EC 1.2.1.72
   H2O + NAD + D-Erythrose4-phosphate ⇌ 4-Phosphoerythronate + NADH + 2 H+  (cytosol)
   Genes: krd:A3780_20045

14. Pyridoxine:oxygen oxidoreductase (deaminating) (rxn01252_c), EC 1.1.3.12, 1.4.3.5
   O2 + Pyridoxol → H2O2 + Pyridoxal  (cytosol)
   Genes: krd:A3780_09840

15. Pyridoxamine:oxygen oxidoreductase (deaminating) (rxn01251_c), EC 1.4.3.5
   PM + H2O + O2 → NH3 + H2O2 + Pyridoxal  (cytosol)
   Genes: krd:A3780_09840

Genes: bur:Bcep18194_B2855, krd:A3780_18655, bur:Bcep18194_B1236, krd:A3780_17340, ctt:CtCNB1_0984, krd:A3780_09850, krd:A3780_16765, rsk:RSKD131_0231, krd:A3780_23570, krd:A3780_07780, krd:A3780_02365, cff:CFF8240_1082, rhj:HZY79_12550, bfz:BAU07_08960, krd:A3780_02545, krd:A3780_20045, krd:A3780_16090, krd:A3780_09840